RNA biosynthesis > transcriptional regulation > transcription factor (ELF3)
Brassica napus, MapMan bin assignment (PLAZA 5.0)

Identifier: 15.5.27
Parent bin: RNA biosynthesis > transcriptional regulation

Genes assigned to this bin (10):
C04p55850 A03p42190 A05p27280 C05p42190 A04p20140 C08p38400 C03p51640 C01p42940 A09p55420 A01p33600
